# Novobiocin biosynthesis - Erwinia billingiae
KEGG pathway ebi00401
Organism: Erwinia billingiae (Prokaryotes > Bacteria > Enterobacteria > Erwinia)
Genes are placed on KEGG's reference pathway by orthology. The organism may not use every step.
Class: Metabolism > Biosynthesis of other secondary metabolites

Reactions:
  L-Tyrosine <=> 3-(4-Hydroxyphenyl)pyruvate. L-Tyrosine + 2-Oxoglutarate <=> 3-(4-Hydroxyphenyl)pyruvate + L-Glutamate (R00734, EC 2.6.1.1, 2.6.1.57, 2.6.1.9). Catalysed by aspartate aminotransferase: EbC_39030, aatA (EbC_37460); aspartate aminotransferase: EbC_15200; histidinol-phosphate aminotransferase: hisC (EbC_29110); aromatic-amino-acid transaminase: tyrB (EbC_03190).
  Prephenate => 3-(4-Hydroxyphenyl)pyruvate. Prephenate + NAD+ <=> 3-(4-Hydroxyphenyl)pyruvate + CO2 + NADH + H+ (R01728, EC 1.3.1.12). Catalysed by chorismate mutase / prephenate dehydrogenase: tyrA (EbC_34660).
